NAD(+) biosynthesis in Latilactobacillus sakei subsp. sakei 23K

Class: Cofactor biosynthesis. Proteins placed by automatic annotation (unreviewed entries).

Sub-pathway: nicotinate D-ribonucleotide from nicotinate
Step 1 of 1: nicotinate phosphoribosyltransferase (EC 6.3.4.21). Genes: nadC (LCA_1570, Q38VA6)
  5-phospho-alpha-D-ribose 1-diphosphate + nicotinate + ATP + H2O = nicotinate beta-D-ribonucleotide + ADP + phosphate + diphosphate [RHEA:36163]

Sub-pathway: deamido-NAD(+) from nicotinate D-ribonucleotide
Step 1 of 1: nicotinate-nucleotide adenylyltransferase (EC 2.7.7.18). Genes: nadD (LCA_1391, Q38VT9)
  nicotinate beta-D-ribonucleotide + ATP + H(+) = deamido-NAD(+) + diphosphate [RHEA:22860]
